Tetrahydrofolate biosynthesis in Oryza glumipatula

Class: Cofactor biosynthesis. Proteins placed by automatic annotation (unreviewed entries).

Sub-pathway: 2-amino-4-hydroxy-6-hydroxymethyl-7,8-dihydropteridine diphosphate from 7,8-dihydroneopterin triphosphate
Step 3 of 4: dihydroneopterin aldolase (EC 4.1.2.25). Genes: OGLUM06G03700 (A0A0E0A589), OGLUM08G24760 (A0A0E0AYU5)
  7,8-dihydroneopterin = 6-hydroxymethyl-7,8-dihydropterin + glycolaldehyde [RHEA:10540]

Sub-pathway: 4-aminobenzoate from chorismate
Step 1 of 2: aminodeoxychorismate synthase (EC 2.6.1.85). Genes: OGLUM06G27720 (A0A0E0ADW9)
  chorismate + L-glutamine = 4-amino-4-deoxychorismate + L-glutamate [RHEA:11672]

Sub-pathway: 7,8-dihydrofolate from 2-amino-4-hydroxy-6-hydroxymethyl-7,8-dihydropteridine diphosphate and 4-aminobenzoate
Step 1 of 2: dihydropteroate synthase (EC 2.5.1.15); 2-amino-4-hydroxy-6-hydroxymethyldihydropteridine diphosphokinase (EC 2.7.6.3). Genes: OGLUM07G22270 (A0A0E0AMQ9)
  (7,8-dihydropterin-6-yl)methyl diphosphate + 4-aminobenzoate = 7,8-dihydropteroate + diphosphate [RHEA:19949]
  6-hydroxymethyl-7,8-dihydropterin + ATP = (7,8-dihydropterin-6-yl)methyl diphosphate + AMP + H(+) [RHEA:11412]

Sub-pathway: 5,6,7,8-tetrahydrofolate from 7,8-dihydrofolate
Step 1 of 1: dihydrofolate reductase (EC 1.5.1.3); thymidylate synthase (EC 2.1.1.45). Genes: OGLUM11G13250 (A0A0E0BJ44), OGLUM12G12070 (A0A0E0BS80)
  (6S)-5,6,7,8-tetrahydrofolate + NADP(+) = 7,8-dihydrofolate + NADPH + H(+) [RHEA:15009]
  dUMP + (6R)-5,10-methylene-5,6,7,8-tetrahydrofolate = 7,8-dihydrofolate + dTMP [RHEA:12104]
